CDP-diacylglycerol biosynthesis in Fusarium graminearum PH-1

Class: Phospholipid metabolism. Proteins placed by automatic annotation (unreviewed entries).

Sub-pathway: CDP-diacylglycerol from sn-glycerol 3-phosphate
Step 3 of 3: phosphatidate cytidylyltransferase (EC 2.7.7.41). Genes: FGRAMPH1_01T14811 (I1RK49)
  a 1,2-diacyl-sn-glycero-3-phosphate + CTP + H(+) = a CDP-1,2-diacyl-sn-glycerol + diphosphate [RHEA:16229]

Not placed at a step:
Other members. Genes: FGRAMPH1_01T16697 (V6RG04)
